TIAL1: predicted functional interactions
Reactome functional interaction network. Organism: Homo sapiens.

- TIAL1 has a predicted functional interaction (classifier score) with CELF1 (0.89), RAF1 (0.88), TIA1 (0.89).